One subsystem of Zymoseptoria_brevis_gca_000966595.ASM96659v1-M-810.5470989025437 (icakin/zt-temperature-prothioconazole), a genome-scale metabolic model of Zymoseptoria brevis: 16 reactions and 9 genes.
The model file names no subsystems; reactions are grouped by the subsystem or pathway that their identifiers have in BiGG, VMH, KEGG or MetaCyc, so a group may be only a fragment of its pathway.

1. L-quinate:NAD+ 3-oxidoreductase (1.1.1.24|1.1.1.282)
   NAD(1-) + (-)-quinate ⇌ 3-dehydroquinate + H+ + NADH(2-)  (cytosol)
   Genes: KJX99326

2. 3-Dehydroquinate hydro-lyase (4.2.1.10)
   3-dehydroquinate → 3-dehydroshikimate + H2O  (cytosol)
   Genes: KJX96034

3. Shikimate:NADP+ 3-oxidoreductase (1.1.1.25|1.1.1.282)
   3-dehydroshikimate + 2 H+ + NADPH(4-) → NADP(3-) + shikimate  (cytosol)
   Genes: KJX96034

4. Prephenate:NADP+ oxidoreductase(decarboxylating) (1.3.1.13)
   NADP(3-) + (1s,4s)-prephenate(2-) → 3-(4-hydroxyphenyl)pyruvate + CO2 + NADPH(4-)  (cytosol)
   Genes: KJX94042

5. ATP:shikimate 3-phosphotransferase (2.7.1.71)
   ATP(4-) + shikimate → ADP(3-) + 2 H+ + shikimate 5-phosphate(3-)  (cytosol)
   Genes: KJX96034

6. Phosphoenolpyruvate:3-phosphoshikimate 5-O-(1-carboxyvinyl)-transferase (2.5.1.19)
   phosphonatoenolpyruvate + shikimate 5-phosphate(3-) → 5-O-(1-carboxylatovinyl)-3-phosphonatoshikimate + phosphate  (cytosol)
   Genes: KJX96034

7. 5-O-(1-Carboxyvinyl)-3-phosphoshikimate phosphate-lyase (chorismate-forming) (4.2.3.5)
   5-O-(1-carboxylatovinyl)-3-phosphonatoshikimate → chorismate(2-) + phosphate  (cytosol)
   Genes: KJX99918

8. Chorismate pyruvate-lyase (amino-accepting) (4.1.3.27)
   chorismate(2-) + L-glutamine zwitterion → anthranilate + L-glutamate + H+ + pyruvate  (cytosol)
   Genes: KJY01399

9. N-(5-Phospho-D-ribosyl)anthranilate:pyrophosphate phosphoribosyl-transferase (2.4.2.18)
   anthranilate + 5-O-phosphonato-alpha-D-ribofuranosyl diphosphate(5-) → diphosphate(3-) + N-(5-phosphonato-beta-D-ribosyl)anthranilate  (cytosol)
   Genes: KJX93890

10. N-(5-Phospho-D-ribosyl)anthranilate ketol-isomerase (5.3.1.24)
   N-(5-phosphonato-beta-D-ribosyl)anthranilate → 1-(2-carboxylatophenylamino)-1-deoxy-D-ribulose 5-phosphate(3-)  (cytosol)
   Genes: KJY01399

11. 1-(2-Carboxyphenylamino)-1-deoxy-D-ribulose-5-phosphate carboxy-lyase(cyclizing) (4.1.1.48)
   1-(2-carboxylatophenylamino)-1-deoxy-D-ribulose 5-phosphate(3-) + H+ → (1S,2R)-1-C-(indol-3-yl)glycerol 3-phosphate(2-) + CO2 + H2O  (cytosol)
   Genes: KJY01399

12. chorismate pyruvate-lyase (amino-accepting anthranilate-forming) (4.1.3.27)
   chorismate(2-) + ammonium → anthranilate + H2O + H+ + pyruvate  (cytosol)
   Genes: KJY01399

13. Chorismate pyruvatemutase (5.4.99.5)
   chorismate(2-) → (1s,4s)-prephenate(2-)  (cytosol)
   Genes: KJX95620

14. prephenate hydro-lyase (decarboxylating phenylpyruvate-forming) (4.2.1.51|4.2.1.91)
   H+ + (1s,4s)-prephenate(2-) → CO2 + H2O + keto-phenylpyruvate  (cytosol)
   Genes: KJX95342

15. Phosphoenolpyruvate:D-erythrose-4-phosphate C-(1-carboxyvinyl)transferase (phosphate hydrolysing. 2-carboxy-2-oxoethyl-forming) (2.5.1.54)
   D-erythrose 4-phosphate(2-) + H2O + phosphonatoenolpyruvate → 2-dehydro-3-deoxy-D-arabino-heptonate 7-phosphate + phosphate  (cytosol)
   Genes: KJX96846

16. 2-Dehydro-3-deoxy-D-arabino-heptonate 7-phosphate phosphate-lyase (cyclyzing) (4.2.3.4)
   2-dehydro-3-deoxy-D-arabino-heptonate 7-phosphate → 3-dehydroquinate + phosphate  (cytosol)
   Genes: KJX96034

Genes: KJX99326, KJX96034, KJX94042, KJX93890, KJX96846, KJY01399, KJX95342, KJX99918, KJX95620

Subsystem: Phenylalanine, tyrosine and tryptophan biosynthesis